# Glycosaminoglycan biosynthesis - keratan sulfate - Macrotis lagotis (bilby)
KEGG pathway mlao00533
Organism: Macrotis lagotis (bilby) (Eukaryotes > Animals > Mammals > other Metatheria)
Genes are placed on KEGG's reference pathway by orthology. The organism may not use every step.
Only part of this genome's gene assignments is listed here.
Class: Metabolism > Glycan biosynthesis and metabolism

[Genes]
* FUT8 (141522574): glycoprotein 6-alpha-L-fucosyltransferase [K00717; EC 2.4.1.68]
* B3GNT2 (141502288): N-acetyllactosaminide beta-1,3-N-acetylglucosaminyltransferase [K00741; EC 2.4.1.149]
* ST3GAL1 (141499791): beta-galactoside alpha-2,3-sialyltransferase (sialyltransferase 4A) [K00780; EC 2.4.3.2, 2.4.3.4]
* ST3GAL3 (141512575): N-acetyllactosaminide alpha-2,3-sialyltransferase (sialyltransferase 6) [K00781; EC 2.4.3.6]
* CHST1 (141516555): keratan sulfate 6-sulfotransferase 1 [K01022; EC 2.8.2.21]
* ST3GAL2 (141496736): beta-galactoside alpha-2,3-sialyltransferase (sialyltransferase 4B) [K03368; EC 2.4.3.2, 2.4.3.4]
* 141497199: carbohydrate 6-sulfotransferase 4 [K04746; EC 2.8.2.-]
* B4GALT1 (141498995): beta-1,4-galactosyltransferase 1 [K07966; EC 2.4.1.22, 2.4.1.90, 2.4.1.38, 2.4.1.-]
* B4GALT2 (141512570): beta-1,4-galactosyltransferase 2 [K07967; EC 2.4.1.22, 2.4.1.90, 2.4.1.38, 2.4.1.-]
* B4GALT3 (141488230): beta-1,4-galactosyltransferase 3 [K07968; EC 2.4.1.90, 2.4.1.38, 2.4.1.-]
* 141509746: beta-1,4-galactosyltransferase 3 [K07968; EC 2.4.1.90, 2.4.1.38, 2.4.1.-]
* B4GALT4 (141507156): beta-1,4-galactosyltransferase 4 [K07969; EC 2.4.1.90, 2.4.1.275, 2.4.1.-]
* 141509252: beta-1,3-N-acetylglucosaminyltransferase 7 [K09664; EC 2.4.1.-]
